Organism: Aliterella atlantica CENA595. Proteins placed by automatic annotation (unreviewed entries).

Sub-pathway: sucrose from D-fructose 6-phosphate and UDP-alpha-D-glucose
Step 2 of 2: sucrose-phosphate phosphatase (EC 3.1.3.24). Genes: UH38_15035 (A0A0D8ZQY2)
  sucrose 6(F)-phosphate + H2O = sucrose + phosphate [RHEA:19289]

Pathway: sucrose biosynthesis (glycan biosynthesis) in Aliterella atlantica CENA595.
